L-methionine biosynthesis via salvage pathway in Actinomadura kijaniata

Class: Amino-acid biosynthesis. Proteins placed by automatic annotation (unreviewed entries).

Sub-pathway: S-methyl-5-thio-alpha-D-ribose 1-phosphate from S-methyl-5'-thioadenosine (phosphorylase route)
Step 1 of 1: S-methyl-5'-thioadenosine phosphorylase (EC 2.4.2.28). Genes: mtnP (HNR61_008297, A0A7W3QRQ2)
  S-methyl-5'-thioadenosine + phosphate = 5-(methylsulfanyl)-alpha-D-ribose 1-phosphate + adenine [RHEA:11852]

Sub-pathway: L-methionine from S-methyl-5-thio-alpha-D-ribose 1-phosphate
Step 1 of 6: S-methyl-5-thioribose-1-phosphate isomerase (EC 5.3.1.23). Genes: mtnA (HNR61_006563, A0A7W3LV97)
  5-(methylsulfanyl)-alpha-D-ribose 1-phosphate = 5-(methylsulfanyl)-D-ribulose 1-phosphate [RHEA:19989]
